Pathway: One carbon pool by folate - Lentilactobacillus curieae
KEGG pathway lcu00670
Organism: Lentilactobacillus curieae (Prokaryotes > Bacteria > Bacilli > Lentilactobacillus)
Genes are placed on KEGG's reference pathway by orthology. The organism may not use every step.
Class: Metabolism > Metabolism of cofactors and vitamins

## C1-unit interconversion, prokaryotes (module M00140, complete in this genome)
1) Tetrahydrofolate <=> 5,10-Methylenetetrahydrofolate. 5,10-Methylenetetrahydrofolate + Glycine + H2O <=> Tetrahydrofolate + L-Serine (R00945, EC 2.1.2.1). Catalysed by glycine hydroxymethyltransferase: glyA (PL11_010140).
2) 5,10-Methylenetetrahydrofolate <=> 5,10-Methenyltetrahydrofolate. 5,10-Methylenetetrahydrofolate + NADP+ <=> 5,10-Methenyltetrahydrofolate + NADPH (R01220, EC 1.5.1.5). Catalysed by methylenetetrahydrofolate dehydrogenase (NADP+) / methenyltetrahydrofolate cyclohydrolase: PL11_008755.
3) 5,10-Methenyltetrahydrofolate <=> 10-Formyltetrahydrofolate. 5,10-Methenyltetrahydrofolate + H2O <=> 10-Formyltetrahydrofolate + H+ (R01655, EC 3.5.4.9). Catalysed by methylenetetrahydrofolate dehydrogenase (NADP+) / methenyltetrahydrofolate cyclohydrolase: PL11_008755.
4) 10-Formyltetrahydrofolate <=> Tetrahydrofolate. Tetrahydrofolate + Formate + ATP <=> ADP + Orthophosphate + 10-Formyltetrahydrofolate (R00943, EC 6.3.4.3). Catalysed by formate--tetrahydrofolate ligase: PL11_009065.

## Further reactions
* L-Methionine => S-Adenosyl-L-methionine. Orthophosphate + Diphosphate + S-Adenosyl-L-methionine <=> ATP + L-Methionine + H2O (R00177, EC 2.5.1.6). Catalysed by S-adenosylmethionine synthetase: PL11_008170.
* 5,10-Methylenetetrahydrofolate <=> Dihydrofolate. dUMP + 5,10-Methylenetetrahydrofolate <=> Dihydrofolate + dTMP (R02101, EC 2.1.1.45). Catalysed by thymidylate synthase: PL11_009230.
* Dihydrofolate <=> Tetrahydrofolate. Tetrahydrofolate + NAD+ <=> Dihydrofolate + NADH + H+ (R00936, EC 1.5.1.3). Catalysed by dihydrofolate reductase: PL11_009225.
* Dihydrofolate <=> Tetrahydrofolate. Tetrahydrofolate + NADP+ <=> Dihydrofolate + NADPH + H+ (R00939, EC 1.5.1.3). Catalysed by dihydrofolate reductase: PL11_009225.
* 5,10-Methylenetetrahydrofolate => 5-Methyltetrahydrofolate. 5-Methyltetrahydrofolate + NAD+ <=> 5,10-Methylenetetrahydrofolate + NADH + H+ (R07168, EC 1.5.1.54). Catalysed by methylenetetrahydrofolate reductase (NADH): PL11_003575.
* Folinic acid => 5,10-Methenyltetrahydrofolate. ATP + Folinic acid + H+ <=> ADP + Orthophosphate + 5,10-Methenyltetrahydrofolate (R02301, EC 6.3.3.2). Catalysed by 5-formyltetrahydrofolate cyclo-ligase: PL11_008645.
* 5,10-Methenyltetrahydrofolate => Tetrahydrofolate. 5'-Phosphoribosylglycinamide + 5,10-Methenyltetrahydrofolate + H2O <=> 5'-Phosphoribosyl-N-formylglycinamide + Tetrahydrofolate (R04326, EC 2.1.2.2). Catalysed by phosphoribosylglycinamide formyltransferase 1: PL11_003370.
* 10-Formyltetrahydrofolate <=> Tetrahydrofolate. 10-Formyltetrahydrofolate + 5'-Phosphoribosylglycinamide <=> Tetrahydrofolate + 5'-Phosphoribosyl-N-formylglycinamide (R04325, EC 2.1.2.2). Catalysed by phosphoribosylglycinamide formyltransferase 1: PL11_003370.
* 10-Formyltetrahydrofolate <=> Tetrahydrofolate. 10-Formyltetrahydrofolate + 1-(5'-Phosphoribosyl)-5-amino-4-imidazolecarboxamide <=> Tetrahydrofolate + 1-(5'-Phosphoribosyl)-5-formamido-4-imidazolecarboxamide (R04560, EC 2.1.2.3). Catalysed by phosphoribosylaminoimidazolecarboxamide formyltransferase / IMP cyclohydrolase: PL11_003365.
* Folate => Tetrahydrofolate. Tetrahydrofolate + 2 NAD+ <=> Folate + 2 NADH + 2 H+ (R00937, EC 1.5.1.3). Catalysed by dihydrofolate reductase: PL11_009225.
* Folate => Tetrahydrofolate. Tetrahydrofolate + 2 NADP+ <=> Folate + 2 NADPH + 2 H+ (R00940, EC 1.5.1.3). Catalysed by dihydrofolate reductase: PL11_009225.
* Folate <=> Dihydrofolate. Dihydrofolate + NAD+ <=> Folate + NADH + H+ (R02235, EC 1.5.1.3). Catalysed by dihydrofolate reductase: PL11_009225.
* Folate <=> Dihydrofolate. Dihydrofolate + NADP+ <=> Folate + NADPH + H+ (R02236, EC 1.5.1.3). Catalysed by dihydrofolate reductase: PL11_009225.

## Other genes on the map
* PL11_000595: dihydrolipoyl dehydrogenase [K00382; EC 1.8.1.4]
* PL11_005010: glycine cleavage system protein H [K02437]

## Modules complete in this genome
* C1-unit interconversion, prokaryotes (M00140)
